MapMan bin: Secondary metabolism > phenolics
Species: Hordeum vulgare
Database: MapMan bin assignment (PLAZA 5.0)
Identifier: 9.2
Parent bin: Secondary metabolism
Child terms with annotated genes: Secondary metabolism > phenolics > p-coumaroyl-CoA biosynthesis (29); Secondary metabolism > phenolics > flavonoid biosynthesis (39)

Secondary metabolism > phenolics > p-coumaroyl-CoA biosynthesis (29):
- Horvu_MOREX_2H01G172200
- Horvu_MOREX_2H01G542800
- Horvu_MOREX_2H01G287900
- Horvu_MOREX_2H01G542700
- Horvu_MOREX_6H01G250600
- Horvu_MOREX_Un01G059200
- Horvu_MOREX_7H01G665700
- Horvu_MOREX_6H01G347400
- Horvu_MOREX_6H01G201900
- Horvu_MOREX_6H01G407400
- Horvu_MOREX_3H01G716700
- Horvu_MOREX_4H01G431700
- Horvu_MOREX_2H01G543400
- Horvu_MOREX_3H01G165700
- Horvu_MOREX_6H01G347800
- Horvu_MOREX_2H01G256700
- Horvu_MOREX_7H01G495200
- Horvu_MOREX_4H01G096600
- Horvu_MOREX_6H01G347700
- Horvu_MOREX_Un01G067500
- Horvu_MOREX_3H01G035500
- Horvu_MOREX_4H01G096500
- Horvu_MOREX_3H01G493800
- Horvu_MOREX_1H01G144000
- Horvu_MOREX_2H01G288000
- Horvu_MOREX_1H01G224900
- Horvu_MOREX_2H01G256300
- Horvu_MOREX_2H01G543300
- Horvu_MOREX_4H01G525900

Secondary metabolism > phenolics > flavonoid biosynthesis (39):
Horvu_MOREX_1H01G033600, Horvu_MOREX_1H01G033800, Horvu_MOREX_1H01G241300, Horvu_MOREX_1H01G578200, Horvu_MOREX_1H01G616500, Horvu_MOREX_2H01G025900, Horvu_MOREX_2H01G032700, Horvu_MOREX_2H01G061200, Horvu_MOREX_2H01G189300, Horvu_MOREX_2H01G572900, Horvu_MOREX_2H01G632900, Horvu_MOREX_2H01G633300, Horvu_MOREX_2H01G681900, Horvu_MOREX_2H01G723000, Horvu_MOREX_2H01G789200, Horvu_MOREX_3H01G040500, Horvu_MOREX_3H01G334000, Horvu_MOREX_3H01G393000, Horvu_MOREX_3H01G432400, Horvu_MOREX_3H01G472200, Horvu_MOREX_3H01G560300, Horvu_MOREX_3H01G646100, Horvu_MOREX_3H01G672100, Horvu_MOREX_4H01G344400, Horvu_MOREX_4H01G504700,
Horvu_MOREX_4H01G548000, Horvu_MOREX_5H01G254200, Horvu_MOREX_5H01G558100, Horvu_MOREX_5H01G670600, Horvu_MOREX_5H01G695700, Horvu_MOREX_6H01G018600, Horvu_MOREX_6H01G503900, Horvu_MOREX_6H01G579500, Horvu_MOREX_7H01G175700, Horvu_MOREX_7H01G560400, Horvu_MOREX_7H01G571500, Horvu_MOREX_7H01G735500, Horvu_MOREX_Un01G041000, Horvu_MOREX_Un01G080100
